Protein glycosylation in Mixia osmundae IAM 14324

Class: Protein modification. Proteins placed by automatic annotation (unreviewed entries).

Member: UDP-N-acetylglucosamine--dolichyl-phosphate N-acetylglucosaminephosphotransferase (EC 2.7.8.15). Genes: Mo06162 (E5Q_06162, G7E9Z4)
  a di-trans,poly-cis-dolichyl phosphate + UDP-N-acetyl-alpha-D-glucosamine = an N-acetyl-alpha-D-glucosaminyl-diphospho-di-trans,poly-cis-dolichol + UMP [RHEA:13289]
Member: alpha-1,6-mannosyl-glycoprotein 6-beta-N-acetylglucosaminyltransferase (EC 2.4.1.155). Genes: Mo01336 (E5Q_01336, G7DVS3), Mo01345 (E5Q_01345, G7DVT2), Mo01539 (E5Q_01539, G7DWC4), Mo01541 (E5Q_01541, G7DWC6), Mo04820 (E5Q_04820, G7E5M7), Mo05040 (E5Q_05040, G7E694)
  N(4)-{beta-D-GlcNAc-(1->2)-[beta-D-GlcNAc-(1->4)]-alpha-D-Man-(1->3)-[beta-D-GlcNAc-(1->2)-alpha-D-Man-(1->6)]-beta-D-Man-(1->4)-beta-D-GlcNAc-(1->4)-beta-D-GlcNAc}-L-asparaginyl-[protein] + UDP-N-acetyl-alpha-D-glucosamine = N(4)-{beta-D-GlcNAc-(1->2)-[beta-D-GlcNAc-(1->4)]-alpha-D-Man-(1->3)-[beta-D-GlcNAc-(1->2)-[beta-D-GlcNAc-(1->6)]-alpha-D-Man-(1->6)]-beta-D-Man-(1->4)-beta-D-GlcNAc-(1->4)-beta-D-GlcNAc}-L-asparaginyl-[protein] + UDP + H(+) [RHEA:16921]
Member: dolichyl-phosphate-mannose--protein mannosyltransferase (EC 2.4.1.109). Genes: Mo02273 (E5Q_02273, G7DYF7), Mo06275 (E5Q_06275, G7E8V6)
  a di-trans,poly-cis-dolichyl beta-D-mannosyl phosphate + L-seryl-[protein] = 3-O-(alpha-D-mannosyl)-L-seryl-[protein] + a di-trans,poly-cis-dolichyl phosphate + H(+) [RHEA:17377]
  a di-trans,poly-cis-dolichyl beta-D-mannosyl phosphate + L-threonyl-[protein] = 3-O-(alpha-D-mannosyl)-L-threonyl-[protein] + a di-trans,poly-cis-dolichyl phosphate + H(+) [RHEA:53396]
Member: dolichyl-phosphate beta-D-mannosyltransferase (EC 2.4.1.83). Genes: Mo05946 (E5Q_05946, G7E9D3)
  a di-trans,poly-cis-dolichyl phosphate + GDP-alpha-D-mannose = a di-trans,poly-cis-dolichyl beta-D-mannosyl phosphate + GDP [RHEA:21184]
Member: dolichyl-diphosphooligosaccharide--protein glycotransferase (EC 2.4.99.18). Genes: Mo06246 (E5Q_06246, G7E8S7)
  a di-trans,poly-cis-dolichyl diphosphooligosaccharide + L-asparaginyl-[protein] = N(4)-(oligosaccharide-(1->4)-N-acetyl-beta-D-glucosaminyl-(1->4)-N-acetyl-beta-D-glucosaminyl)-L-asparaginyl-[protein] + a di-trans,poly-cis-dolichyl diphosphate + H(+) [RHEA:22980]
Member: GDP-Man:Man1GlcNAc2-PP-dolichol alpha-1,3-mannosyltransferase (EC 2.4.1.132); GDP-Man:Man2GlcNAc2-PP-dolichol alpha-1,6-mannosyltransferase (EC 2.4.1.257). Genes: Mo06405 (E5Q_06405, G7EA42)
  a beta-D-Man-(1->4)-beta-D-GlcNAc-(1->4)-alpha-D-GlcNAc-diphospho-di-trans,poly-cis-dolichol + GDP-alpha-D-mannose = an alpha-D-Man-(1->3)-beta-D-Man-(1->4)-beta-D-GlcNAc-(1->4)-alpha-D-GlcNAc-diphospho-di-trans,poly-cis-dolichol + GDP + H(+) [RHEA:29515]
  an alpha-D-Man-(1->3)-beta-D-Man-(1->4)-beta-D-GlcNAc-(1->4)-alpha-D-GlcNAc-diphospho-di-trans,poly-cis-dolichol + GDP-alpha-D-mannose = an alpha-D-Man-(1->3)-[alpha-D-Man-(1->6)]-beta-D-Man-(1->4)-beta-D-GlcNAc-(1->4)-alpha-D-GlcNAc-diphospho-di-trans,poly-cis-dolichol + GDP + H(+) [RHEA:29519]
Member: GDP-Man:Man3GlcNAc2-PP-dolichol alpha-1,2-mannosyltransferase (EC 2.4.1.131). Genes: Mo00151 (E5Q_00151, G7DSF0)
  an alpha-D-Man-(1->3)-[alpha-D-Man-(1->6)]-beta-D-Man-(1->4)-beta-D-GlcNAc-(1->4)-alpha-D-GlcNAc-diphospho-di-trans,poly-cis-dolichol + 2 GDP-alpha-D-mannose = an alpha-D-Man-(1->2)-alpha-D-Man-(1->2)-alpha-D-Man-(1->3)-[alpha-D-Man-(1->6)]-beta-D-Man-(1->4)-beta-D-GlcNAc-(1->4)-alpha-D-GlcNAc-diphospho-di-trans,poly-cis-dolichol + 2 GDP + 2 H(+) [RHEA:29523]
Member: dolichyl-P-Man:Man5GlcNAc2-PP-dolichol alpha-1,3-mannosyltransferase (EC 2.4.1.258). Genes: Mo02187 (E5Q_02187, G7DY72)
  an alpha-D-Man-(1->2)-alpha-D-Man-(1->2)-alpha-D-Man-(1->3)-[alpha-D-Man-(1->6)]-beta-D-Man-(1->4)-beta-D-GlcNAc-(1->4)-alpha-D-GlcNAc-diphospho-di-trans,poly-cis-dolichol + a di-trans,poly-cis-dolichyl beta-D-mannosyl phosphate = an alpha-D-Man-(1->2)-alpha-D-Man-(1->2)-alpha-D-Man-(1->3)-[alpha-D-Man-(1->3)-alpha-D-Man-(1->6)]-beta-D-Man-(1->4)-beta-D-GlcNAc-(1->4)-alpha-D-GlcNAc-diphospho-di-trans,poly-cis-dolichol + a di-trans,poly-cis-dolichyl phosphate + H(+) [RHEA:29527]
Member: dolichyl-P-Man:Man7GlcNAc2-PP-dolichol alpha-1,6-mannosyltransferase (EC 2.4.1.260). Genes: Mo02953 (E5Q_02953, G7E0C7)
  an alpha-D-Man-(1->2)-alpha-D-Man-(1->2)-alpha-D-Man-(1->3)-[alpha-D-Man-(1->2)-alpha-D-Man-(1->3)-alpha-D-Man-(1->6)]-beta-D-Man-(1->4)-beta-D-GlcNAc-(1->4)-alpha-D-GlcNAc-diphospho-di-trans,poly-cis-dolichol + a di-trans,poly-cis-dolichyl beta-D-mannosyl phosphate = an alpha-D-Man-(1->2)-alpha-D-Man-(1->2)-alpha-D-Man-(1->3)-[alpha-D-Man-(1->2)-alpha-D-Man-(1->3)-[alpha-D-Man-(1->6)]-alpha-D-Man-(1->6)]-beta-D-Man-(1->4)-beta-D-GlcNAc-(1->4)-alpha-D-GlcNAc-diphospho-di-trans,poly-cis-dolichol + a di-trans,poly-cis-dolichyl phosphate + H(+) [RHEA:29535]
Member: dolichyl-P-Glc:Glc1Man9GlcNAc2-PP-dolichol alpha-1,3-glucosyltransferase (EC 2.4.1.265). Genes: Mo01499 (E5Q_01499, G7DW39)
  an alpha-D-Glc-(1->3)-alpha-D-Man-(1->2)-alpha-D-Man-(1->2)-alpha-D-Man-(1->3)-[alpha-D-Man-(1->2)-alpha-D-Man-(1->3)-[alpha-D-Man-(1->2)-alpha-D-Man-(1->6)]-alpha-D-Man-(1->6)]-beta-D-Man-(1->4)-beta-D-GlcNAc-(1->4)-alpha-D-GlcNAc-diphospho-di-trans,poly-cis-dolichol + a di-trans,poly-cis-dolichyl beta-D-glucosyl phosphate = an alpha-D-Glc-(1->3)-alpha-D-Glc-(1->3)-alpha-D-Man-(1->2)-alpha-D-Man-(1->2)-alpha-D-Man-(1->3)-[alpha-D-Man-(1->2)-alpha-D-Man-(1->3)-[alpha-D-Man-(1->2)-alpha-D-Man-(1->6)]-alpha-D-Man-(1->6)]-beta-D-Man-(1->4)-beta-D-GlcNAc-(1->4)-alpha-D-GlcNAc-diphospho-di-trans,poly-cis-dolichol + a di-trans,poly-cis-dolichyl phosphate + H(+) [RHEA:31307]
Member: ditrans,polycis-polyprenyl diphosphate synthase [(2E,6E)-farnesyl diphosphate specific] (EC 2.5.1.87). Genes: Mo02629 (E5Q_02629, G7DZG1)
  n isopentenyl diphosphate + (2E,6E)-farnesyl diphosphate = a di-trans,poly-cis-polyprenyl diphosphate + n diphosphate [RHEA:53008]
Member: dolichyl-phosphate-mannose--protein mannosyltransferase (EC 2.4.1.109). Genes: Mo05962 (E5Q_05962, G7E9E9)
  a di-trans,poly-cis-dolichyl beta-D-mannosyl phosphate + L-threonyl-[protein] = 3-O-(alpha-D-mannosyl)-L-threonyl-[protein] + a di-trans,poly-cis-dolichyl phosphate + H(+) [RHEA:53396]
  a di-trans,poly-cis-dolichyl beta-D-mannosyl phosphate + L-seryl-[protein] = 3-O-(alpha-D-mannosyl)-L-seryl-[protein] + a di-trans,poly-cis-dolichyl phosphate + H(+) [RHEA:17377]
Other members. Genes: Mo00112 (E5Q_00112, G7DSB1), Mo00591 (E5Q_00591, G7DT66), Mo01185 (E5Q_01185, G7DVC3), Mo03337 (E5Q_03337, G7E1F6), Mo03544 (E5Q_03544, G7E234), Mo05609 (E5Q_05609, G7E7W1), Mo05838 (E5Q_05838, G7E8I7), Mo06069 (E5Q_06069, G7E9Q4)
